Triacylglycerol degradation in Sphenodon punctatus

Class: Glycerolipid metabolism. Proteins placed by automatic annotation (unreviewed entries).

Member: triacylglycerol lipase (EC 3.1.1.3); hormone-sensitive lipase (EC 3.1.1.79). Genes: ENSSPUG00000016872.1 (A0A8D0HHB7)
  a triacylglycerol + H2O = a diacylglycerol + a fatty acid + H(+) [RHEA:12044]
  1-(9Z-octadecenoyl)-glycerol + H2O = glycerol + (9Z)-octadecenoate + H(+) [RHEA:38487]
  1,2,3-tri-(9Z-octadecenoyl)-glycerol + H2O = di-(9Z)-octadecenoylglycerol + (9Z)-octadecenoate + H(+) [RHEA:38575]
  2-(9Z-octadecenoyl)-glycerol + H2O = glycerol + (9Z)-octadecenoate + H(+) [RHEA:38491]
  1,2-di-(9Z-octadecenoyl)-glycerol + (9Z)-octadecenoate + H(+) = 1,2,3-tri-(9Z-octadecenoyl)-glycerol + H2O [RHEA:38379]
  2-(5Z,8Z,11Z,14Z-eicosatetraenoyl)-glycerol + H2O = glycerol + (5Z,8Z,11Z,14Z)-eicosatetraenoate + H(+) [RHEA:26132]
  a monoacylglycerol + H2O = glycerol + a fatty acid + H(+) [RHEA:15245]
  1,2-di-(9Z-octadecenoyl)-sn-glycerol + H2O = (9Z-octadecenoyl)-glycerol + (9Z)-octadecenoate + H(+) [RHEA:39935]
  all-trans-retinyl hexadecanoate + H2O = all-trans-retinol + hexadecanoate + H(+) [RHEA:13933]
  1-O-hexadecyl-2-acetyl-sn-glycerol + H2O = 1-O-hexadecyl-sn-glycerol + acetate + H(+) [RHEA:38563]
  a diacylglycerol + H2O = a monoacylglycerol + a fatty acid + H(+) [RHEA:32731]
  cholesteryl (9Z-octadecenoate) + H2O = cholesterol + (9Z)-octadecenoate + H(+) [RHEA:33875]
  1,2-di-(9Z-octadecenoyl)-glycerol + H2O = (9Z-octadecenoyl)-glycerol + (9Z)-octadecenoate + H(+) [RHEA:38455]
  1,3-di-(9Z-octadecenoyl)-glycerol + H2O = 1-(9Z-octadecenoyl)-glycerol + (9Z)-octadecenoate + H(+) [RHEA:39939]
  2,3-di-(9Z)-octadecenoyl-sn-glycerol + H2O = 2-(9Z-octadecenoyl)-glycerol + (9Z)-octadecenoate + H(+) [RHEA:38383]
  1,2-di-(9Z-octadecenoyl)-glycerol + H2O = 2-(9Z-octadecenoyl)-glycerol + (9Z)-octadecenoate + H(+) [RHEA:38659]
